NAD(+) biosynthesis in Candidatus Brevifilum fermentans

Class: Cofactor biosynthesis. Proteins placed by automatic annotation (unreviewed entries).

Sub-pathway: nicotinate D-ribonucleotide from nicotinate
Step 1 of 1: nicotinate phosphoribosyltransferase (EC 6.3.4.21). Genes: pncB (CFX1CAM_0700, A0A1Y6K255)
  5-phospho-alpha-D-ribose 1-diphosphate + nicotinate + ATP + H2O = nicotinate beta-D-ribonucleotide + ADP + phosphate + diphosphate [RHEA:36163]

Sub-pathway: deamido-NAD(+) from nicotinate D-ribonucleotide
Step 1 of 1: nicotinate-nucleotide adenylyltransferase (EC 2.7.7.18). Genes: nadD (CFX1CAM_1764, A0A1Y6K8B2)
  nicotinate beta-D-ribonucleotide + ATP + H(+) = deamido-NAD(+) + diphosphate [RHEA:22860]

Sub-pathway: NAD(+) from deamido-NAD(+) (ammonia route)
Step 1 of 1: NAD(+) synthase (EC 6.3.1.5). Genes: nadE (CFX1CAM_2211, A0A1Y6K6T1)
  deamido-NAD(+) + NH4(+) + ATP = AMP + diphosphate + NAD(+) + H(+) [RHEA:21188]
